Organism: Carpinus fangiana
Source: MapMan bin assignment (PLAZA 5.0)

Genes assigned to this bin (1):
- Cfa011980

MapMan bin: Cytoskeleton organisation > plastid movement > actin filament-bundling factor (THRUMIN)
Identifier: 20.5.3
Parent bin: Cytoskeleton organisation > plastid movement
